DTTP biosynthesis in Saccharomonospora marina XMU15

Class: Pyrimidine metabolism. Proteins placed by automatic annotation (unreviewed entries).

Member: thymidylate synthase (FAD) (EC 2.1.1.148). Genes: thyX (SacmaDRAFT_2144, H5XAG8)
  dUMP + (6R)-5,10-methylene-5,6,7,8-tetrahydrofolate + NADPH + H(+) = dTMP + (6S)-5,6,7,8-tetrahydrofolate + NADP(+) [RHEA:29043]
